5-phospho-alpha-D-ribose 1-diphosphate biosynthesis in Candidatus Macondimonas diazotrophica

Class: Metabolic intermediate biosynthesis. Proteins placed by automatic annotation (unreviewed entries).

Sub-pathway: 5-phospho-alpha-D-ribose 1-diphosphate from D-ribose 5-phosphate (route I)
Step 1 of 1: ribose-phosphate diphosphokinase (EC 2.7.6.1). Genes: prs (E4680_12080, A0A4Z0F5U7)
  D-ribose 5-phosphate + ATP = 5-phospho-alpha-D-ribose 1-diphosphate + AMP + H(+) [RHEA:15609]
